Carbohydrate-active enzymes of one genome, by CAZy family (locus or protein name [GenBank protein]).
Glycoside Hydrolases (GH) in 5 proteins; GlycosylTransferases (GT) in 8 proteins; Carbohydrate Esterases (CE) in 1 proteins; Carbohydrate-Binding Modules (CBM) in 5 proteins

GH77 (1): AO9_02395 [AGE75041.1]
GH171 (1): AO9_05045 [AGE75560.1]
GHnc (1): AO9_03425 [AGE75243.1]
GT5 (1): AO9_04235 (GlgA) [AGE75399.1]
GT19 (1): AO9_04065 (LpxB) [AGE75367.1]
GT28 (1): AO9_04430 (fragment) [AGE75438.1]
GT30 (1): AO9_03135 [AGE75187.1]
GT35 (1): AO9_02490 [AGE75060.1]
GT44 (1): AO9_02935 [AGE75147.1]
GT119 (2): AO9_04435 [AGE75439.1]; AO9_04625 [AGE75476.1]
CE11 (1): AO9_00460 (LpxC) [AGE74663.1]
CBM48+GH13 (2): AO9_02135 [AGE74989.1]; AO9_01435 (fragment) [AGE74856.1]
CBM50 (2): AO9_05025 [AGE75556.1]; AO9_00790 [AGE74729.1]
CBM50+CBM50 (1): AO9_04440 [AGE75440.1]

The entry described above is Chlamydia psittaci Mat116.